AGORA2 Bacillus massiliosenegalensis JC6: Pyrimidine catabolism
Organism: Bacillus massiliosenegalensis JC6
14 reactions and 7 genes.

1. DCMP Deaminase, EC 3.5.4.12
   dCMP + H2O + H+ ⇌ dUMP + Ammonium  (cytosol)
   Genes: BMSHG_RS26115

2. 5-Nucleotidase (dUMP), EC 3.1.3.5, 3.1.3.89
   dUMP + H2O → Deoxyuridine + phosphate  (cytosol)
   Genes: BMSHG_RS27025 or BMSHG_RS16420

3. Dihydropyrimidinase (5, 6-Dihydrouracil), EC 3.5.2.2
   5,6-dihydrouracil + H2O → N-carbamoyl-beta-alaninate + H+  (cytosol)
   Genes: BMSHG_RS00835

4. Dihydropyrimidinase (Dihydrothymine), EC 3.5.2.2
   5,6-dihydrothymine + H2O → 3-Ureidoisobutyrate + H+  (cytosol)
   Genes: BMSHG_RS00835

5. Dihydrouracil Dehydrogenase (NADP), EC 1.3.1.2
   5,6-dihydrouracil + NADP+ ⇌ H+ + NADPH + uracil  (cytosol)
   Genes: BMSHG_RS00840

6. Pyrimidine-Nucleoside Phosphorylase (Uracil), EC 2.4.2.2, 2.4.2.3
   phosphate + Uridine ⇌ alpha-D-Ribose 1-phosphate + uracil  (cytosol)
   Genes: BMSHG_RS10335

7. pyrimidine nucleoside phosphorylase cytosine, EC 2.4.2.2
   cytosine + alpha-D-Ribose 1-phosphate ⇌ Cytidine + phosphate  (cytosol)
   Genes: BMSHG_RS10335

8. Cytidine Deaminase, EC 3.5.4.5
   Cytidine + H2O + H+ → Ammonium + Uridine  (cytosol)
   Genes: BMSHG_RS11245

9. Dihydrothymin Dehydrogenase (NADP), EC 1.3.1.2
   5,6-dihydrothymine + NADP+ ⇌ H+ + NADPH + Thymine  (cytosol)
   Genes: BMSHG_RS00840

10. 5-Nucleotidase (UMP), EC 3.1.3.5
   H2O + UMP → phosphate + Uridine  (cytosol)
   Genes: BMSHG_RS16420 or BMSHG_RS27025

11. 5-Nucleotidase (dCMP), EC 3.1.3.5, 3.1.3.89
   dCMP + H2O → Deoxycytidine + phosphate  (cytosol)
   Genes: BMSHG_RS16420 or BMSHG_RS27025

12. Deoxycytidine Deaminase, EC 3.5.4.5
   Deoxycytidine + H2O + H+ → Deoxyuridine + Ammonium  (cytosol)
   Genes: BMSHG_RS11245

13. 5-Nucleotidase (CMP), EC 3.1.3.5, 3.1.3.91
   CMP + H2O → Cytidine + phosphate  (cytosol)
   Genes: BMSHG_RS16420 or BMSHG_RS27025

14. 5-Nucleotidase (dTMP), EC 3.1.3.35, 3.1.3.5, 3.1.3.89
   dTMP + H2O → phosphate + Thymidine  (cytosol)
   Genes: BMSHG_RS16420 or BMSHG_RS27025

Genes: BMSHG_RS11245, BMSHG_RS26115, BMSHG_RS00835, BMSHG_RS00840, BMSHG_RS27025, BMSHG_RS16420, BMSHG_RS10335